# Mycolic acid biosynthesis - Pelagibacterium halotolerans
KEGG pathway phl00074
Organism: Pelagibacterium halotolerans (Prokaryotes > Bacteria > Alphaproteobacteria > Pelagibacterium)
The steps and any description are KEGG's general ones. This genome's genes are matched to them by orthology.
Class: Metabolism > Lipid metabolism

[Reactions]
* Malonyl-CoA + Acyl-carrier protein => Malonyl-[acyl-carrier protein]. Malonyl-CoA + Acyl-carrier protein <=> CoA + Malonyl-[acyl-carrier protein] (R01626, EC 2.3.1.39). Catalysed by [acyl-carrier-protein] S-malonyltransferase: KKY_1013.
* Apo-[acyl-carrier protein] => Acyl-carrier protein. CoA + Apo-[acyl-carrier protein] <=> Adenosine 3',5'-bisphosphate + Acyl-carrier protein (R01625, EC 2.7.8.7). Catalysed by holo-[acyl-carrier protein] synthase: KKY_1103.
